One subsystem of Gut microbiome atlas model msp_0253, a genome-scale metabolic model of unclassified Bilophila (metagenomic species pangenome msp_0253): 10 reactions.
The model file names no subsystems; reactions are grouped by the subsystem or pathway that their identifiers have in BiGG, VMH, KEGG or MetaCyc, so a group may be only a fragment of its pathway.

1. rxn00735, EC 1.1.1.85
   NADH + CO2 + 2-Oxobutyrate <-> NAD + D-erythro-3-Methylmalate  (cytosol)

2. rxn02751
   H2O + Citraconate <-> D-erythro-3-Methylmalate  (cytosol)

3. L-Valine:pyruvate aminotransferase, EC 2.6.1.66
   Pyruvate + L-Valine <-> L-Alanine + 3-Methyl-2-oxobutanoate  (cytosol)

4. 3-Carboxy-3-hydroxy-4-methylpentanoate 3-methyl-2-oxobutanoate-lyase, EC 2.3.3.13, 4.1.3.12
   H2O + Acetyl-CoA + 3-Methyl-2-oxobutanoate -> CoA + H+ + 2-Isopropylmalate  (cytosol)

5. 2-Isopropylmalate hydro-lyase, EC 4.2.1.33
   2-Isopropylmalate <-> H2O + 2-Isopropylmaleate  (cytosol)

6. 3-Isopropylmalate hydro-lyase, EC 4.2.1.33
   3-Isopropylmalate <-> H2O + 2-Isopropylmaleate  (cytosol)

7. (R)-2-Methylmalate hydro-lyase, EC 4.2.1.35
   D-Citramalate <-> H2O + Citraconate  (cytosol)

8. 3-Isopropylmalate:NAD+ oxidoreductase, EC 1.1.1.85
   NAD + 3-Isopropylmalate <-> NADH + H+ + 2-isopropyl-3-oxosuccinate  (cytosol)

9. (R)-2,3-Dihydroxy-3-methylpentanoate hydro-lyase, EC 4.2.1.9
   2,3-Dihydroxy-3-methylvalerate -> H2O + 3MOP  (cytosol)

10. 2-aceto-2-hydroxybutanoate synthase, EC 4.1.3.18
   Pyruvate + H+ + 2-Oxobutyrate -> CO2 + 2-Aceto-2-hydroxybutanoate  (cytosol)

Subsystem: Valine, leucine and isoleucine biosynthesis